A KEGG organism pathway
Organism: Novosphingobium decolorationis (Prokaryotes > Bacteria > Alphaproteobacteria > Novosphingobium)
Projected from a reference pathway through KEGG orthologs, so not all of it need apply to this organism.
Only part of this genome's gene assignments is listed here.

[Reactions]
2,4-Diamino-6-nitrotoluene <=> 2,4-Diamino-6-hydroxylaminotoluene (R08034, EC 1.12.99.6). Catalysed by hydrogenase large subunit: HT578_16770; hydrogenase small subunit: HT578_16765; uptake hydrogenase small subunit: HT578_16855; uptake hydrogenase large subunit: HT578_16860.

The pathway described above: Nitrotoluene degradation - Novosphingobium decolorationis
KEGG pathway ndr00633
Class: Metabolism > Xenobiotics biodegradation and metabolism
